Carbohydrate metabolism > sucrose metabolism > degradation > invertase activities
Arabidopsis thaliana, MapMan bin assignment (MapMan store resource 532)

Identifier: 3.1.4.1
Parent bin: Carbohydrate metabolism > sucrose metabolism > degradation
Child terms with annotated genes: Carbohydrate metabolism > sucrose metabolism > degradation > invertase activities > cell wall acid beta-fructofuranosidase (CWIN) (6); Carbohydrate metabolism > sucrose metabolism > degradation > invertase activities > vacuolar acid beta-fructofuranosidase (VIN) (2); Carbohydrate metabolism > sucrose metabolism > degradation > invertase activities > alkaline sucrose-specific invertase (CIN) (9); Carbohydrate metabolism > sucrose metabolism > degradation > invertase activities > vacuolar/cell wall invertase inhibitor (VIF2) (1); Carbohydrate metabolism > sucrose metabolism > degradation > invertase activities > vacuolar invertase inhibitor (VIF1) (2)

Carbohydrate metabolism > sucrose metabolism > degradation > invertase activities > cell wall acid beta-fructofuranosidase (CWIN) (6):
- ATBFRUCT1 (Glycosyl hydrolases family 32 protein)
- CWINV2 (cell wall invertase 2)
- cwINV4 (cell wall invertase 4)
- CWINV5 (cell wall invertase 5)
- cwINV6 (6-&1-fructan exohydrolase)
- FRUCT5 (beta-fructofuranosidase 5)

Carbohydrate metabolism > sucrose metabolism > degradation > invertase activities > vacuolar acid beta-fructofuranosidase (VIN) (2):
- AT1G62660 (Glycosyl hydrolases family 32 protein)
- ATBETAFRUCT4 (Glycosyl hydrolases family 32 protein)

Carbohydrate metabolism > sucrose metabolism > degradation > invertase activities > alkaline sucrose-specific invertase (CIN) (9):
CINV1, A/N-InvA, A/N-InvB, INVH, A/N-InvD, A/N-InvC, CINV2, INV-E, A/N-InvF

Carbohydrate metabolism > sucrose metabolism > degradation > invertase activities > vacuolar/cell wall invertase inhibitor (VIF2) (1):
C/VIF2

Carbohydrate metabolism > sucrose metabolism > degradation > invertase activities > vacuolar invertase inhibitor (VIF1) (2):
C/VIF1, AT3G17140
